Phosphatidylglycerol biosynthesis in Pseudomonas kielensis

Class: Phospholipid metabolism. Proteins placed by automatic annotation (unreviewed entries).

Sub-pathway: phosphatidylglycerol from CDP-diacylglycerol
Step 2 of 2: phosphatidylglycerophosphatase (EC 3.1.3.27). Genes: H7995_14920 (A0A7X1KY80)
  a 1,2-diacyl-sn-glycero-3-phospho-(1'-sn-glycero-3'-phosphate) + H2O = a 1,2-diacyl-sn-glycero-3-phospho-(1'-sn-glycerol) + phosphate [RHEA:33751]
